One subsystem of Gut microbiome atlas model msp_0231, a genome-scale metabolic model of unclassified Erysipelotrichaceae (metagenomic species pangenome msp_0231): 21 reactions.
The model file names no subsystems; reactions are grouped by the subsystem or pathway that their identifiers have in BiGG, VMH, KEGG or MetaCyc, so a group may be only a fragment of its pathway.

reaction | equation | compartment | EC | gene rule | PMID
serine O-acetyltransferase | Acetyl-CoA + L-Serine → CoA + O-Acetyl-L-serine | cytosol | 2.3.1.30 | - | -
O3-Acetyl-L-serine acetate-lyase (adding hydrogen sulfide) | H2S + O-Acetyl-L-serine → Acetate + H+ + L-Cysteine | cytosol | 2.5.1.47, 2.5.1.65, 4.2.99.8 | - | -
O-Acetyl-L-homoserine succinate-lyase (adding cysteine) | L-Cysteine + O-Acetyl-L-homoserine ⇌ Acetate + Cystathionine | cytosol | 2.5.1.49, 4.2.99.9 | - | -
L-Cysteine L-homocysteine-lyase (deaminating) | H2O + L-Cysteine → NH3 + Pyruvate + H2S | cytosol | 4.1.99.1, 4.4.1.1, 4.4.1.8 | - | -
L-Cystine Lysteine-lyase (deaminating) | H2O + L-Cystine ⇌ NH3 + Pyruvate + Thiocysteine | cytosol | 4.4.1.1, 4.4.1.8 | - | -
O-Acetyl-L-homoserine acetate-lyase (adding methanethiol) | H2S + O-Acetyl-L-homoserine → Acetate + H+ + Homocysteine | cytosol | 2.5.1.49, 4.2.99.8, 4.2.99.10 | - | -
S-Adenosyl-L-methionine:L-homocysteine S-methyltransferase | S-Adenosyl-L-methionine + Homocysteine → S-Adenosyl-homocysteine + L-Methionine + H+ | cytosol | 2.1.1.10 | - | -
S-Adenosyl-L-homocysteine homocysteinylribohydrolase | H2O + S-Adenosyl-homocysteine ⇌ Adenine + S-Ribosylhomocysteine | cytosol | 3.2.2.9 | - | -
ATP:L-methione S-adenosyltransferase | H2O + ATP + L-Methionine ⇌ Phosphate + PPi + S-Adenosyl-L-methionine | cytosol | 2.5.1.6 | - | -
2-keto-4-methylthiobutyrate transamination | L-Glutamate + 4-methylthio 2-oxobutyrate ⇌ 2-Oxoglutarate + L-Methionine | cytosol | 2.6.1.5, 2.6.1.57 | - | -
L-Cysteine:2-oxoglutarate aminotransferase | 2-Oxoglutarate + L-Cysteine ⇌ L-Glutamate + Mercaptopyruvate | cytosol | 2.6.1.3, 2.6.1.1 | - | -
L-Cysteate:2-oxoglutarate aminotransferase | 2-Oxoglutarate + L-Cysteate ⇌ L-Glutamate + 3-Sulfopyruvate | cytosol | 2.6.1.1 | - | -
3-Sulfino-L-alanine:2-oxoglutarate aminotransferase | L-Glutamate + 3-Sulfinopyruvate → 2-Oxoglutarate + 3-Sulfinoalanine | cytosol | 2.6.1.1 | - | -
3-Mercaptolactate:NAD+ oxidoreductase | NADH + H+ + Mercaptopyruvate → NAD + 3-Mercaptolactate | cytosol | 1.1.1.27 | - | -
5-Methyltetrahydrofolate:L-homocysteine S-methyltransferase | 5-Methyltetrahydrofolate + Homocysteine → L-Methionine + Tetrahydrofolate | cytosol | 2.1.1.13, 2.1.1.14 | - | -
L-Cysteine:oxygen oxidoreductase | O2 + L-Cysteine → H+ + 3-Sulfinoalanine | cytosol | 1.13.11.20 | - | -
Acetyl-CoA:L-homoserine O-acetyltransferase | Acetyl-CoA + L-Homoserine → CoA + O-Acetyl-L-homoserine | cytosol | 2.3.1.31 | - | -
O-Acetyl-L-homoserine acetate-lyase (adding methanethiol) | H2S2O3 + O-Acetyl-L-homoserine + trdrd → Acetate + Sulfite + Homocysteine + trdox | cytosol | 2.5.1.49 | - | -
Succinyl-CoA:L-homoserine O-succinyltransferase | Succinyl-CoA + L-Homoserine → CoA + O-Succinyl-L-homoserine | cytosol | 2.3.1.46 | - | -
L-methionine:oxidized-thioredoxin S-oxidoreductase | L-Methionine S-oxide + trdrd → H2O + L-Methionine + trdox | cytosol | 1.8.4.13, 1.8.4.14 | - | -
L-cysteate bisulfite-lyase (deaminating) | H2O + L-Cysteate → NH3 + Pyruvate + Sulfite | cytosol | 4.4.1.25 | - | -

Subsystem: Cysteine and methionine metabolism